(R)-pantothenate biosynthesis in Streptomyces cinnamoneus

Class: Cofactor biosynthesis. Proteins placed by automatic annotation (unreviewed entries).

Sub-pathway: (R)-pantoate from 3-methyl-2-oxobutanoate
Step 1 of 2: 3-methyl-2-oxobutanoate hydroxymethyltransferase (EC 2.1.2.11). Genes: panB (BLA24_22280, A0A2G1XGB8)
  (6R)-5,10-methylene-5,6,7,8-tetrahydrofolate + 3-methyl-2-oxobutanoate + H2O = 2-dehydropantoate + (6S)-5,6,7,8-tetrahydrofolate [RHEA:11824]

Sub-pathway: beta-alanine from L-aspartate
Step 1 of 1: aspartate 1-decarboxylase (EC 4.1.1.11). Genes: panD (BLA24_06615, A0A2G1XML9)
  L-aspartate + H(+) = beta-alanine + CO2 [RHEA:19497]

Sub-pathway: (R)-pantothenate from (R)-pantoate and beta-alanine
Step 1 of 1: pantoate--beta-alanine ligase (AMP-forming) (EC 6.3.2.1). Genes: panC (BLA24_16475, A0A2G1XGS2)
  (R)-pantoate + beta-alanine + ATP = (R)-pantothenate + AMP + diphosphate + H(+) [RHEA:10912]
